Metabolic network rhea_FRATT of Francisella tularensis subsp. tularensis (strain SCHU S4 / Schu 4): one group of reactions.

- hydroxymethylbilane synthase: hydroxymethylbilane + 4 NH4(+) <=> 4 porphobilinogen + H2O [generic compartment 1]. Genes: FTT_0259
- tRNA dimethylallyltransferase: adenosine(37) in tRNA + dimethylallyl diphosphate <=> N(6)-dimethylallyladenosine(37) in tRNA + diphosphate [generic compartment 1]. Genes: FTT_0629
- phosphatidylglycerol--prolipoprotein diacylglyceryl transferase: L-cysteinyl-[prolipoprotein] + a 1,2-diacyl-sn-glycero-3-phospho-(1'-sn-glycerol) <=> an S-1,2-diacyl-sn-glyceryl-L-cysteinyl-[prolipoprotein] + sn-glycerol 1-phosphate [generic compartment 1]. Genes: FTT_1228
- 4-hydroxybenzoate polyprenyltransferase: diphosphate + 4-hydroxy-3-(all-trans-octaprenyl)benzoate <=> all-trans-octaprenyl diphosphate + 4-hydroxybenzoate [generic compartment 1]. Genes: FTT_0856c
- heme o synthase: diphosphate + Fe(II)-heme o <=> (2E,6E)-farnesyl diphosphate + heme b + H2O [generic compartment 1]. Genes: FTT_0285
- methionine adenosyltransferase: diphosphate + S-adenosyl-L-methionine + phosphate <=> ATP + L-methionine + H2O [generic compartment 1]. Genes: FTT_0149c
- ditrans,polycis-undecaprenyl-diphosphate synthase [(2E,6E)-farnesyl-diphosphate specific]: 8 diphosphate + di-trans,octa-cis-undecaprenyl diphosphate <=> (2E,6E)-farnesyl diphosphate + 8 isopentenyl diphosphate [generic compartment 1]. Genes: FTT_0317

Group: Transferases: transferring alkyl or aryl groups, other than methyl groups (EC 2.5)
